Organism: Candidatus Sulfurimonas baltica. Proteins placed by automatic annotation (unreviewed entries).

Sub-pathway: isopentenyl diphosphate from 1-deoxy-D-xylulose 5-phosphate
Step 1 of 6: 1-deoxy-D-xylulose-5-phosphate reductoisomerase (EC 1.1.1.267). Genes: dxr (HUE88_00460, A0A7S7LVN2)
  2-C-methyl-D-erythritol 4-phosphate + NADP(+) = 1-deoxy-D-xylulose 5-phosphate + NADPH + H(+) [RHEA:13717]
Step 3 of 6: 4-(cytidine 5'-diphospho)-2-C-methyl-D-erythritol kinase (EC 2.7.1.148). Genes: ispE (HUE88_10840, A0A7S7RML0)
  4-CDP-2-C-methyl-D-erythritol + ATP = 4-CDP-2-C-methyl-D-erythritol 2-phosphate + ADP + H(+) [RHEA:18437]
Step 4 of 6: 2-C-methyl-D-erythritol 2,4-cyclodiphosphate synthase (EC 4.6.1.12); 2-C-methyl-D-erythritol 4-phosphate cytidylyltransferase (EC 2.7.7.60). Genes: ispDF (HUE88_02895, A0A7S7LW65)
  4-CDP-2-C-methyl-D-erythritol 2-phosphate = 2-C-methyl-D-erythritol 2,4-cyclic diphosphate + CMP [RHEA:23864]
  2-C-methyl-D-erythritol 4-phosphate + CTP + H(+) = 4-CDP-2-C-methyl-D-erythritol + diphosphate [RHEA:13429]
Step 5 of 6: (E)-4-hydroxy-3-methylbut-2-enyl-diphosphate synthase (flavodoxin) (EC 1.17.7.3). Genes: ispG (HUE88_11195, A0A7S7LUE8)
  (2E)-4-hydroxy-3-methylbut-2-enyl diphosphate + oxidized [flavodoxin] + H2O + 2 H(+) = 2-C-methyl-D-erythritol 2,4-cyclic diphosphate + reduced [flavodoxin] [RHEA:43604]
Step 6 of 6: 4-hydroxy-3-methylbut-2-enyl diphosphate reductase (EC 1.17.7.4). Genes: ispH (HUE88_07955, A0A7S7RM88)
  isopentenyl diphosphate + 2 oxidized [2Fe-2S]-[ferredoxin] + H2O = (2E)-4-hydroxy-3-methylbut-2-enyl diphosphate + 2 reduced [2Fe-2S]-[ferredoxin] + 2 H(+) [RHEA:24488]
  dimethylallyl diphosphate + 2 oxidized [2Fe-2S]-[ferredoxin] + H2O = (2E)-4-hydroxy-3-methylbut-2-enyl diphosphate + 2 reduced [2Fe-2S]-[ferredoxin] + 2 H(+) [RHEA:24825]

Pathway: isopentenyl diphosphate biosynthesis via DXP pathway (isoprenoid biosynthesis) in Candidatus Sulfurimonas baltica.
